Plant reproduction > flowering > photoperiod pathway > transcriptional co-activator (FBH)
Manihot esculenta, MapMan bin assignment (MapMan store resource 540)

Identifier: 28.1.1.2
Parent bin: Plant reproduction > flowering > photoperiod pathway

Genes assigned to this bin (6):
- LOC110623921 (transcription factor bHLH130)
- LOC110622047 (transcription factor bHLH130)
- LOC110619213 (transcription factor bHLH130)
- LOC110630743 (transcription factor bHLH122)
- LOC110617368 (transcription factor bHLH122)
- LOC110620023 (transcription factor bHLH130)
